AMP biosynthesis via salvage pathway in Bordetella pertussis 18323

Class: Purine metabolism. Proteins placed by automatic annotation (unreviewed entries).

Sub-pathway: AMP from adenine
Step 1 of 1: adenine phosphoribosyltransferase (EC 2.4.2.7). Genes: apt (BN118_0546, A0A0T7CKG9)
  AMP + diphosphate = 5-phospho-alpha-D-ribose 1-diphosphate + adenine [RHEA:16609]
